Pentose phosphate pathway in Micromonospora violae

Class: Carbohydrate degradation. Proteins placed by automatic annotation (unreviewed entries).

Sub-pathway: D-glyceraldehyde 3-phosphate and beta-D-fructose 6-phosphate from D-ribose 5-phosphate and D-xylulose 5-phosphate (non-oxidative stage)
Step 2 of 3: transaldolase (EC 2.2.1.2). Genes: tal (EV382_3177, A0A4Q7UFJ6)
  D-sedoheptulose 7-phosphate + D-glyceraldehyde 3-phosphate = D-erythrose 4-phosphate + beta-D-fructose 6-phosphate [RHEA:17053]

Sub-pathway: D-ribulose 5-phosphate from D-glucose 6-phosphate (oxidative stage)
Step 1 of 3: glucose-6-phosphate dehydrogenase (NADP(+)) (EC 1.1.1.49); glucose-6-phosphate dehydrogenase [NAD(P)(+)] (EC 1.1.1.363). Genes: zwf (EV382_2709, A0A4Q7UE20), zwf (EV382_1776, A0A4Q7UE80), zwf (EV382_3179, A0A4Q7UHQ4)
  D-glucose 6-phosphate + NADP(+) = 6-phospho-D-glucono-1,5-lactone + NADPH + H(+) [RHEA:15841]
Step 2 of 3: 6-phosphogluconolactonase (EC 3.1.1.31). Genes: pgl (EV382_3181, A0A4V2FPB3)
  6-phospho-D-glucono-1,5-lactone + H2O = 6-phospho-D-gluconate + H(+) [RHEA:12556]
Step 3 of 3: phosphogluconate dehydrogenase (NADP(+)-dependent, decarboxylating) (EC 1.1.1.44). Genes: EV382_3749 (A0A4Q7UJ49)
  6-phospho-D-gluconate + NADP(+) = D-ribulose 5-phosphate + CO2 + NADPH [RHEA:10116]
